# O-Antigen repeat unit biosynthesis - Ornithinimicrobium cryptoxanthini
KEGG pathway ocp00542
Organism: Ornithinimicrobium cryptoxanthini (Prokaryotes > Bacteria > Actinomycetota > Ornithinimicrobium)
The steps and any description are KEGG's general ones. This genome's genes are matched to them by orthology.
Class: Metabolism > Glycan biosynthesis and metabolism

[Genes]
* NF557_13955: undecaprenyl/decaprenyl-phosphate alpha-N-acetylglucosaminyl 1-phosphate transferase [K02851; EC 2.7.8.33, 2.7.8.35]
